Regulon: Tp3g30500 targets
Species: Thellungiella parvula
Database: PlantRegMap
Method: promoter scan with the factor's binding motif, no further support

Genes with the motif in their promoter (49):
Tp1g09050, Tp1g09420, Tp1g09760, Tp1g11960, Tp1g13560, Tp1g13590, Tp1g14090, Tp1g15450, Tp1g15660, Tp1g15780, Tp1g25580, Tp2g00900, Tp2g08720, Tp2g11250, Tp2g18890, Tp2g24500, Tp2g25270, Tp3g01340, Tp3g03910, Tp3g14380, Tp3g27780, Tp4g01390, Tp4g07340, Tp4g12910, Tp4g17950,
Tp4g21160, Tp4g21170, Tp4g21750, Tp4g22510, Tp4g23850, Tp4g26360, Tp5g07560, Tp6g04800, Tp6g18940, Tp6g20030, Tp6g20060, Tp6g27960, Tp6g29920, Tp6g30590, Tp6g31250, Tp6g32750, Tp6g34780, Tp6g35400, Tp6g39070, Tp6g41020, Tp7g01560, Tp7g11490, Tp7g14840, Tp7g21510
